# Pyruvate metabolism - Mycolicibacterium thermoresistibile
KEGG pathway mthn00620
Organism: Mycolicibacterium thermoresistibile (Prokaryotes > Bacteria > Actinomycetota > Mycolicibacterium)
The steps and any description are KEGG's general ones. This genome's genes are matched to them by orthology.
Class: Metabolism > Carbohydrate metabolism

Pyruvate oxidation, pyruvate => acetyl-CoA (module M00307, complete in this genome):
1. Pyruvate + Thiamin diphosphate => 2-(alpha-Hydroxyethyl)thiamine diphosphate. Pyruvate + Thiamin diphosphate <=> 2-(alpha-Hydroxyethyl)thiamine diphosphate + CO2 (R00014, EC 1.2.4.1). Catalysed by pyruvate dehydrogenase E1 component: aceE_1 (4412656_01073), aceE_2 (4412656_01790).
2. 2-(alpha-Hydroxyethyl)thiamine diphosphate + Enzyme N6-(lipoyl)lysine <=> [Dihydrolipoyllysine-residue acetyltransferase] S-acetyldihydrolipoyllysine + Thiamin diphosphate (R03270, EC 1.2.4.1). Catalysed by pyruvate dehydrogenase E1 component: aceE_1, aceE_2.
3. [Dihydrolipoyllysine-residue acetyltransferase] S-acetyldihydrolipoyllysine <=> Acetyl-CoA + Enzyme N6-(dihydrolipoyl)lysine. Acetyl-CoA + Enzyme N6-(dihydrolipoyl)lysine <=> CoA + [Dihydrolipoyllysine-residue acetyltransferase] S-acetyldihydrolipoyllysine (R02569, EC 2.3.1.12). Catalysed by pyruvate dehydrogenase E2 component (dihydrolipoyllysine-residue acetyltransferase): dlaT (4412656_01823).
  Alternative to steps 1-3: Pyruvate => Acetyl-CoA. Pyruvate + CoA + NAD+ <=> Acetyl-CoA + CO2 + NADH + H+ (R00209, EC 1.2.1.104). Catalysed by pyruvate dehydrogenase E1 component: aceE_1, aceE_2; dihydrolipoyl dehydrogenase: lpd (4412656_00559); pyruvate dehydrogenase E2 component (dihydrolipoyllysine-residue acetyltransferase): dlaT. Alternatively: 2 Reduced ferredoxin + Acetyl-CoA + CO2 + 2 H+ <=> 2 Oxidized ferredoxin + Pyruvate + CoA (R01196, EC 1.2.7.11). Catalysed by 2-oxoglutarate/2-oxoacid ferredoxin oxidoreductase subunit alpha: 4412656_02870; 2-oxoglutarate/2-oxoacid ferredoxin oxidoreductase subunit beta: 4412656_02869.
4. Enzyme N6-(dihydrolipoyl)lysine <=> Enzyme N6-(lipoyl)lysine. Enzyme N6-(dihydrolipoyl)lysine + NAD+ <=> Enzyme N6-(lipoyl)lysine + NADH + H+ (R07618, EC 1.8.1.4). Catalysed by dihydrolipoyl dehydrogenase: lpd.

Phosphate acetyltransferase-acetate kinase pathway, acetyl-CoA => acetate (module M00579, complete in this genome):
1. Acetyl-CoA <=> Acetyl phosphate. Acetyl-CoA + Orthophosphate <=> CoA + Acetyl phosphate (R00230, EC 2.3.1.8). Catalysed by phosphate acetyltransferase: pta (4412656_00483).
2. Acetyl phosphate <=> Acetate. ATP + Acetate <=> ADP + Acetyl phosphate (R00315, EC 2.7.2.1). Catalysed by acetate kinase: ackA (4412656_00484).

C4-dicarboxylic acid cycle, NADP - malic enzyme type (module M00172, partly present):
1. Phosphoenolpyruvate => Oxaloacetate. Orthophosphate + Oxaloacetate <=> H2O + Phosphoenolpyruvate + CO2 (R00345, EC 4.1.1.31). Catalysed by phosphoenolpyruvate carboxylase: ppc (4412656_02539).
2. Oxaloacetate <=> (S)-Malate. Reaction R00343. No gene is listed for this step.
3. (S)-Malate <=> Pyruvate + CO2. Reaction R00216. No gene is listed for this step.
4. Pyruvate <=> Phosphoenolpyruvate. ATP + Pyruvate + Orthophosphate <=> AMP + Phosphoenolpyruvate + Diphosphate (R00206, EC 2.7.9.1). Catalysed by pyruvate, orthophosphate dikinase: ppdK (4412656_00706).

Further reactions:
  Pyruvate <=> Phosphoenolpyruvate. ATP + Pyruvate + H2O <=> AMP + Phosphoenolpyruvate + Orthophosphate (R00199, EC 2.7.9.2). Catalysed by pyruvate, water dikinase: ppsA_6 (4412656_03556).
  Phosphoenolpyruvate => Pyruvate. ATP + Pyruvate <=> ADP + Phosphoenolpyruvate (R00200, EC 2.7.1.40). Catalysed by pyruvate kinase: pyk (4412656_02042).
  Acetyl phosphate => Acetate. Acetyl phosphate + H2O <=> Acetate + Orthophosphate (R00317, EC 3.6.1.7). Catalysed by acylphosphatase: acyP (4412656_01589).
  Acetate <=> Acetyl adenylate. ATP + Acetate <=> Diphosphate + Acetyl adenylate (R00316, EC 6.2.1.1). Catalysed by acetyl-CoA synthetase: acs (4412656_04267).
  Acetyl adenylate <=> Acetyl-CoA. Acetyl adenylate + CoA <=> AMP + Acetyl-CoA (R00236, EC 6.2.1.1). Catalysed by acetyl-CoA synthetase: acs.
  Acetyl-CoA => Acetoacetyl-CoA. 2 Acetyl-CoA <=> CoA + Acetoacetyl-CoA (R00238, EC 2.3.1.9). Catalysed by acetyl-CoA C-acetyltransferase: fadI (4412656_00259), 4412656_00401, 4412656_00403, thlA_1 (4412656_01414), phbA (4412656_01426), 4412656_02282, pcaF_1 (4412656_03009), thlA_2 (4412656_03112), 4412656_03154, pcaF_2 (4412656_03199), pcaF_3 (4412656_03246), pcaF_4 (4412656_03468), 4412656_03500, thlA_3 (4412656_03587), 4412656_03772, fadA_4 (4412656_03895), 4412656_04040.
  Acetyl-CoA => (S)-Malate. (S)-Malate + CoA <=> Acetyl-CoA + H2O + Glyoxylate (R00472, EC 2.3.3.9). Catalysed by malate synthase: glcB (4412656_02251).
  (S)-Malate <=> Pyruvate. (S)-Malate + NAD+ <=> Pyruvate + CO2 + NADH + H+ (R00214, EC 1.1.1.38). Catalysed by malate dehydrogenase (oxaloacetate-decarboxylating): maeB (4412656_03359).
  Pyruvate => Oxaloacetate. ATP + Pyruvate + HCO3- <=> ADP + Orthophosphate + Oxaloacetate (R00344, EC 6.4.1.1). Catalysed by pyruvate carboxylase: cfiB (4412656_01580).
  Acetyl-CoA => Malonyl-CoA. ATP + Acetyl-CoA + HCO3- <=> ADP + Orthophosphate + Malonyl-CoA (R00742, EC 6.4.1.2). Catalysed by acetyl-CoA carboxylase, biotin carboxylase subunit: accC_1 (4412656_00708); acetyl-CoA carboxylase biotin carboxyl carrier protein: accB (4412656_00707), 4412656_01227; acetyl-CoA/propionyl-CoA/long-chain acyl-CoA carboxylase, biotin carboxylase, biotin carboxyl carrier protein: accC_2 (4412656_01168); acetyl-CoA/propionyl-CoA carboxylase carboxyl transferase subunit: accD6 (4412656_01784).
  Acetyl-CoA => alpha-Isopropylmalate. alpha-Isopropylmalate + CoA <=> Acetyl-CoA + 3-Methyl-2-oxobutanoic acid + H2O (R01213, EC 2.3.3.13). Catalysed by 2-isopropylmalate synthase: leuA (4412656_04319).
  Phosphoenolpyruvate => Pyruvate. Nucleoside triphosphate + Pyruvate <=> NDP + Phosphoenolpyruvate (R02320, EC 2.7.1.40). Catalysed by pyruvate kinase: pyk.
  Oxaloacetate <=> Phosphoenolpyruvate. GTP + Oxaloacetate <=> GDP + Phosphoenolpyruvate + CO2 (R00431, EC 4.1.1.32). Catalysed by phosphoenolpyruvate carboxykinase (GTP): pckG (4412656_00205).
  Oxaloacetate <=> Phosphoenolpyruvate. ITP + Oxaloacetate <=> IDP + Phosphoenolpyruvate + CO2 (R00726, EC 4.1.1.32). Catalysed by phosphoenolpyruvate carboxykinase (GTP): pckG.
  Oxaloacetate => Pyruvate. Oxaloacetate + 2 Sodium cation <=> Pyruvate + CO2 + 2 Sodium cation (R12212, EC 7.2.4.2). Catalysed by oxaloacetate decarboxylase (Na+ extruding) subunit alpha: cfiA (4412656_00709).
  (S)-Malate <=> Fumarate. (S)-Malate <=> Fumarate + H2O (R01082, EC 4.2.1.2). Catalysed by fumarate hydratase, class II: fumC (4412656_03546).
  (S)-Malate <=> Oxaloacetate. (S)-Malate + FAD <=> Oxaloacetate + FADH2 (R01257, EC 1.1.5.4). Catalysed by malate dehydrogenase (quinone): mqo (4412656_01682).
  (S)-Lactate => Pyruvate. (S)-Lactate + 2 Ferricytochrome c <=> Pyruvate + 2 Ferrocytochrome c + 2 H+ (R00196, EC 1.1.2.3). Catalysed by L-lactate dehydrogenase (cytochrome): mdlB (4412656_02289).
  (S)-Lactate => Acetate. (S)-Lactate + Oxygen <=> Acetate + CO2 + H2O (R00319, EC 1.13.12.4). Catalysed by lactate 2-monooxygenase: 4412656_01635.
  Ethanol <=> Acetaldehyde. Ethanol + NADP+ <=> Acetaldehyde + NADPH + H+ (R00746, EC 1.1.1.2). Catalysed by alcohol dehydrogenase (NADP+): adhC2 (4412656_01494).
  Acetaldehyde <=> Acetyl-CoA. Acetaldehyde + CoA + NAD+ <=> Acetyl-CoA + NADH + H+ (R00228, EC 1.2.1.10). Catalysed by acetaldehyde dehydrogenase: bphJ (4412656_04051).
  Acetaldehyde <=> Acetate. Acetaldehyde + NAD+ + H2O <=> Acetate + NADH + H+ (R00710, EC 1.2.1.3). Catalysed by aldehyde dehydrogenase (NAD+): calB_1 (4412656_00126), 4412656_00234, calB_2 (4412656_00421), 4412656_00732, aldA_1 (4412656_00744), 4412656_00804, aldA_2 (4412656_01271), 4412656_01439, 4412656_01646, aldA_2 (4412656_02174), aldA_3 (4412656_02486), 4412656_02917, 4412656_03012, aldA_4 (4412656_03209), betB (4412656_03233), 4412656_03239, 4412656_03345, 4412656_03820, aldA_5 (4412656_03984).
  Acetaldehyde <=> Acetate. Acetaldehyde + NADP+ + H2O <=> Acetate + NADPH + H+ (R00711, EC 1.2.1.-). Catalysed by aldehyde dehydrogenase: thcA (4412656_00550).
  Ethanol <=> Acetaldehyde. Ethanol + NAD+ <=> Acetaldehyde + NADH + H+ (R00754, EC 1.1.1.1). Catalysed by S-(hydroxymethyl)glutathione dehydrogenase / alcohol dehydrogenase: xylB_2 (4412656_00173), adhB (4412656_03991); alcohol dehydrogenase, propanol-preferring: adh_1 (4412656_01041), adh_2 (4412656_02278).
  (R)-S-Lactoylglutathione => (R)-Lactate. (R)-S-Lactoylglutathione + H2O <=> Glutathione + (R)-Lactate (R01736, EC 3.1.2.6). Catalysed by hydroxyacylglutathione hydrolase: 4412656_02637.
  (R)-S-Lactoylglutathione <=> Methylglyoxal. (R)-S-Lactoylglutathione <=> Glutathione + Methylglyoxal (R02530, EC 4.4.1.5). Catalysed by lactoylglutathione lyase: 4412656_04573.

Modules complete in this genome:
  Phosphate acetyltransferase-acetate kinase pathway, acetyl-CoA => acetate (M00579)
  Pyruvate oxidation, pyruvate => acetyl-CoA (M00307)
